Path2Models BMID000000140898: Phenylalanine, tyrosine and tryptophan biosynthesis
Organism: Anabaena variabilis (strain ATCC 29413 / PCC 7937)
30 reactions and 54 genes.
The model assigns no subsystems; reactions are grouped by the KEGG pathway of their KEGG reaction, so a group may be only a fragment of its pathway. Arrows are two-way because the pipeline did not curate directions.

1. L-serine hydro-lyase [adding 1-C-(indol-3-yl)glycerol 3-phosphate; L-tryptophan and glyceraldehyde-3-phosphate-forming], EC 4.2.1.20
   H2O + D-glyceraldehyde 3-phosphate + L-tryptophan zwitterion <=> L-serine + (1S,2R)-1-C-(indol-3-yl)glycerol 3-phosphate(2-)  (intracellular)
   Genes: Ava_1911 or Ava_2082 or MetaCyc_GCY3_1930_MONOMER or MetaCyc_GCY3_2105_MONOMER

2. (1S,2R)-1-C-(indol-3-yl)glycerol 3-phosphate D-glyceraldehyde-3-phosphate-lyase, EC 4.1.2.8, 4.2.1.20
   indole + D-glyceraldehyde 3-phosphate <=> (1S,2R)-1-C-(indol-3-yl)glycerol 3-phosphate(2-)  (intracellular)
   Genes: Ava_2082 or MetaCyc_GCY3_1930_MONOMER or MetaCyc_GCY3_2105_MONOMER

3. 1-(2-Carboxyphenylamino)-1-deoxy-D-ribulose-5-phosphate carboxy-lyase(cyclizing), EC 4.1.1.48
   H(+) + 1-(2-carboxylatophenylamino)-1-deoxy-D-ribulose 5-phosphate(3-) <=> CO(2) + H2O + (1S,2R)-1-C-(indol-3-yl)glycerol 3-phosphate(2-)  (intracellular)
   Genes: Ava_1926 or Ava_4892 or MetaCyc_GCY3_1945_MONOMER or MetaCyc_GCY3_4955_MONOMER

4. prephenate hydro-lyase (decarboxylating; phenylpyruvate-forming), EC 1.3.1.12, 4.2.1.51, 4.2.1.91
   H(+) + prephenate <=> CO(2) + H2O + keto-phenylpyruvate  (intracellular)
   Genes: Ava_1284 or MetaCyc_GCY3_1298_MONOMER

5. L-arogenate hydro-lyase (decarboxylating; L-phenylalanine-forming), EC 4.2.1.51, 4.2.1.91
   H(+) + L-arogenate(1-) <=> CO(2) + H2O + L-phenylalanine  (intracellular)
   Genes: Ava_1284

6. L-arogenate:NADP+ oxidoreductase, EC 1.3.1.43, 1.3.1.78, 1.3.1.79
   CO(2) + NADPH + L-tyrosine zwitterion <=> NADP(+) + L-arogenate(1-)  (intracellular)
   Genes: Ava_4397 or MetaCyc_GCY3_4453_MONOMER

7. L-arogenate:NAD+ oxidoreductase, EC 1.3.1.43, 1.3.1.79
   NADH(2-) + CO(2) + L-tyrosine zwitterion <=> L-arogenate(1-) + NAD(+)  (intracellular)
   Genes: Ava_4397

8. L-arogenate:2-oxoglutarate aminotransferase, EC 2.6.1.79
   2-oxoglutarate + L-arogenate(1-) <=> prephenate + L-glutamate  (intracellular)
   Genes: MetaCyc_GCY3_2150_MONOMER

9. L-tyrosine:2-oxoglutarate aminotransferase, EC 2.6.1.1, 2.6.1.5, 2.6.1.57, 2.6.1.9
   2-oxoglutarate + L-tyrosine zwitterion <=> 3-(4-hydroxyphenyl)pyruvate + L-glutamate  (intracellular)
   Genes: Ava_2127 or Ava_2242 or Ava_4334

10. L-Tyrosine:oxygen oxidoreductase (deaminating), EC 1.4.3.2
   H(+) + H2O + dioxygen + L-tyrosine zwitterion <=> H(+) + NH4(+) + 3-(4-hydroxyphenyl)pyruvate + hydrogen peroxide  (intracellular)
   Genes: Ava_2127 or Ava_2242 or Ava_4334

11. L-tyrosine:pyruvate aminotransferase, EC 2.6.1.58
   pyruvate + L-tyrosine zwitterion <=> 3-(4-hydroxyphenyl)pyruvate + L-alanine zwitterion  (intracellular)
   Genes: Ava_2127 or Ava_2242 or Ava_4334

12. L-phenylalanine:pyruvate aminotransferase, EC 2.6.1.58
   pyruvate + L-phenylalanine <=> keto-phenylpyruvate + L-alanine zwitterion  (intracellular)
   Genes: Ava_2127 or Ava_2242 or Ava_4334

13. L-Phenylalanine:2-oxoglutarate aminotransferase, EC 2.6.1.1, 2.6.1.24, 2.6.1.42, 2.6.1.5, 2.6.1.57, 2.6.1.58, 2.6.1.60, 2.6.1.7, 2.6.1.9
   2-oxoglutarate + L-phenylalanine <=> keto-phenylpyruvate + L-glutamate  (intracellular)
   Genes: Ava_2242 or Ava_4334 or Ava_2127 or MetaCyc_GCY3_17_MONOMER or MetaCyc_GCY3_2150_MONOMER or MetaCyc_GCY3_909_MONOMER or MetaCyc_GCY3_3741_MONOMER

14. Chorismate pyruvate-lyase (amino-accepting), EC 4.1.3.27
   H(+) + anthranilate + pyruvate + L-glutamate <=> chorismate(2-) + L-glutamine zwitterion  (intracellular)
   Genes: Ava_2780 or Ava_4721 or Ava_4890 or MetaCyc_GCY3_3514_MONOMER or MetaCyc_GCY3_4782_MONOMER or MetaCyc_GCY3_4953_MONOMER

15. 5-O-(1-Carboxyvinyl)-3-phosphoshikimate phosphate-lyase (chorismate-forming), EC 4.2.3.5
   chorismate(2-) + phosphate <=> 5-O-(1-carboxylatovinyl)-3-phosphonatoshikimate  (intracellular)
   Genes: Ava_0589 or MetaCyc_GCY3_592_MONOMER

16. Phosphoenolpyruvate:3-phosphoshikimate 5-O-(1-carboxyvinyl)-transferase, EC 2.5.1.19
   3-phosphoshikimate + phosphoenolpyruvate <=> 5-O-(1-carboxylatovinyl)-3-phosphonatoshikimate + phosphate  (intracellular)
   Genes: Ava_2259 or MetaCyc_GCY3_2286_MONOMER

17. chorismate pyruvate-lyase (amino-accepting; anthranilate-forming), EC 4.1.3.27
   H(+) + anthranilate + H2O + pyruvate <=> NH4(+) + chorismate(2-)  (intracellular)
   Genes: Ava_2780 or Ava_4721 or Ava_4890

18. Chorismate pyruvatemutase, EC 5.4.99.5
   chorismate(2-) <=> prephenate  (intracellular)
   Genes: Ava_1690 or MetaCyc_GCY3_1707_MONOMER

19. L-phenylalanine:NAD+ oxidoreductase (deaminating), EC 1.4.1.20, 1.4.1.9
   H2O + NAD(+) + L-phenylalanine <=> H(+) + NADH(2-) + NH4(+) + keto-phenylpyruvate  (intracellular)
   Genes: Ava_2127 or Ava_2242 or Ava_4334

20. shikimate:NAD+ 3-oxidoreductase, EC 1.1.1.-, 1.1.1.25, 1.1.1.282
   H(+) + NADH(2-) + 3-Dehydroshikimate <=> shikimate + NAD(+)  (intracellular)
   Genes: Ava_3106

21. ATP:shikimate 3-phosphotransferase, EC 2.7.1.71
   H(+) + 3-phosphoshikimate + ADP <=> ATP + shikimate  (intracellular)
   Genes: Ava_0553 or MetaCyc_GCY3_556_MONOMER

22. Shikimate:NADP+ 3-oxidoreductase, EC 1.1.1.25, 1.1.1.282
   H(+) + NADPH + 3-Dehydroshikimate <=> NADP(+) + shikimate  (intracellular)
   Genes: Ava_3106 or MetaCyc_GCY3_3143_MONOMER

23. Shikimate:pyrroloquinoline-quinone 3-oxidoreductase, EC 1.1.5.8, 1.1.99.25
   3-Dehydroshikimate + pyrroloquinoline quinol(3-) <=> pyrroloquinoline quinone + shikimate  (intracellular)
   Genes: Ava_3106

24. L-Phenylalanine:oxygen oxidoreductase (deaminating), EC 1.4.3.2
   H2O + dioxygen + L-phenylalanine <=> NH4(+) + keto-phenylpyruvate + hydrogen peroxide  (intracellular)
   Genes: Ava_2127 or Ava_2242 or Ava_4334

25. L-serine hydro-lyase (adding indole; L-tryptophan-forming), EC 4.2.1.122, 4.2.1.20
   H2O + L-tryptophan zwitterion <=> indole + L-serine  (intracellular)
   Genes: Ava_1911 or Ava_2082 or MetaCyc_GCY3_1930_MONOMER or MetaCyc_GCY3_2105_MONOMER

26. Phosphoenolpyruvate:D-erythrose-4-phosphate C-(1-carboxyvinyl)transferase (phosphate hydrolysing, 2-carboxy-2-oxoethyl-forming), EC 2.5.1.54, 4.1.2.15
   H2O + D-erythrose 4-phosphate(2-) + phosphoenolpyruvate <=> 7-phospho-2-dehydro-3-deoxy-D-arabino-heptonate + phosphate  (intracellular)
   Genes: Ava_0334 or Ava_0861 or Ava_3980 or Ava_4649 or MetaCyc_GCY3_335_MONOMER or MetaCyc_GCY3_871_MONOMER or MetaCyc_GCY3_4028_MONOMER or MetaCyc_GCY3_4710_MONOMER

27. 2-Dehydro-3-deoxy-D-arabino-heptonate 7-phosphate phosphate-lyase (cyclyzing), EC 4.2.3.4, 4.6.1.3
   (-)-3-dehydroquinate + phosphate <=> 7-phospho-2-dehydro-3-deoxy-D-arabino-heptonate  (intracellular)
   Genes: Ava_3858 or Ava_4386 or MetaCyc_GCY3_3906_MONOMER or MetaCyc_GCY3_4442_MONOMER

28. N-(5-Phospho-D-ribosyl)anthranilate:pyrophosphate phosphoribosyl-transferase, EC 2.4.2.18
   anthranilate + 5-phosphoribosyl diphosphate <=> diphosphate(3-) + N-(5-phosphonato-beta-D-ribosyl)anthranilate  (intracellular)
   Genes: Ava_4408 or Ava_4534 or MetaCyc_GCY3_4464_MONOMER

29. N-(5-Phospho-beta-D-ribosyl)anthranilate ketol-isomerase, EC 5.3.1.24
   N-(5-phosphonato-beta-D-ribosyl)anthranilate <=> 1-(2-carboxylatophenylamino)-1-deoxy-D-ribulose 5-phosphate(3-)  (intracellular)
   Genes: Ava_2538 or MetaCyc_GCY3_2568_MONOMER

30. 3-Dehydroquinate hydro-lyase, EC 4.2.1.10
   H2O + 3-Dehydroshikimate <=> (-)-3-dehydroquinate  (intracellular)
   Genes: Ava_0032 or MetaCyc_GCY3_32_MONOMER